Organism: Phreatobacter cathodiphilus S-12, genome GCF_003008515.1 (Alphaproteobacteria); 5 of 8 orthologous groups of one pathway present.

- UbiE, Ubiquinone/menaquinone biosynthesis C-methylase UbiE/MenG (COG2226): C6569_RS06435 (WP_106748066.1, 355 aa), C6569_RS07135 (WP_106748192.1, 210 aa), C6569_RS10115 (WP_106748728.1, 210 aa), C6569_RS11105 (WP_106748911.1, 228 aa), C6569_RS11120 (WP_106751000.1, 346 aa), C6569_RS12020 (WP_106749072.1, 226 aa), C6569_RS15570 (WP_106749697.1, 251 aa), C6569_RS16460 (WP_106749870.1, 236 aa), C6569_RS17385 (WP_106750062.1, 209 aa), C6569_RS17830 (WP_106750145.1, 213 aa), C6569_RS18420 (WP_106750242.1, 720 aa), C6569_RS19910 (WP_245898170.1, 297 aa)
- CypX, Cytochrome P450 (COG2124; EC 1.14.14.46): C6569_RS08255 (WP_106748396.1, 457 aa), C6569_RS17635 (WP_106750109.1, 407 aa)
  a C2-C8-saturated long-chain fatty acyl-[ACP] + 2 reduced [flavodoxin] + 3 O2 = 6-carboxyhexanoyl-[ACP] + a fatty aldehyde + 2 oxidized [flavodoxin] + 3 H2O + 3 H(+)
- BioF, 7-keto-8-aminopelargonate synthetase (COG0156; EC 2.3.1.47): C6569_RS00970 (WP_106747088.1, 417 aa), C6569_RS19205 (WP_106750381.1, 409 aa)
  6-carboxyhexanoyl-[ACP] + L-alanine + H(+) = (8S)-8-amino-7-oxononanoate + holo-[ACP] + CO2
- BioA, Adenosylmethionine-8-amino-7-oxononanoate aminotransferase (COG0161; EC 2.6.1.62): C6569_RS00440 (WP_106747001.1, 460 aa), C6569_RS04000 (WP_106747626.1, 443 aa), C6569_RS04410 (WP_106747693.1, 444 aa), C6569_RS09790 (WP_106748666.1, 451 aa), C6569_RS17530 (WP_106750090.1, 458 aa)
  (8S)-8-amino-7-oxononanoate + S-adenosyl-L-methionine = S-adenosyl-4-methylsulfanyl-2-oxobutanoate + (7R,8S)-7,8-diammoniononanoate
- BirA2, Biotin-protein ligase (COG0340; EC 6.3.4.15): C6569_RS09200 (WP_245898282.1, 257 aa), C6569_RS19100 (WP_106750361.1, 249 aa)
  biotin + L-lysyl-[protein] + ATP = N(6)-biotinyl-L-lysyl-[protein] + AMP + diphosphate + H(+)
Not found in this genome: BioW (COG1424), BioD (COG0132), BioB (COG0502)

Pathway or system: Biotin biosynthesis.
